Organism: Lactuca sativa
Source: MapMan bin assignment (PLAZA 5.0)

Genes assigned to this bin (1):
- Lsat_1_v5_gn_1_37980

MapMan bin: Protein homeostasis > ubiquitin-proteasome system > 26S proteasome > 20S core particle > alpha-type components > component alpha type-1
Identifier: 19.2.5.1.1.1
Parent bin: Protein homeostasis > ubiquitin-proteasome system > 26S proteasome > 20S core particle > alpha-type components
